L-alanine degradation via dehydrogenase pathway in Pseudonocardia broussonetiae

Class: Amino-acid degradation. Proteins placed by automatic annotation (unreviewed entries).

Sub-pathway: NH(3) and pyruvate from L-alanine
Step 1 of 1: alanine dehydrogenase (EC 1.4.1.1). Genes: ald (HOP40_31245, A0A6M6JTE1)
  L-alanine + NAD(+) + H2O = pyruvate + NH4(+) + NADH + H(+) [RHEA:18405]
